A KEGG organism pathway
Organism: Thermovibrio ammonificans (Prokaryotes > Bacteria > Aquificota > Thermovibrio)
Genes are placed on KEGG's reference pathway by orthology. The organism may not use every step.

[Reactions]
UDP-glucose <=> UDP-glucuronate. UDP-glucose + H2O + 2 NAD+ <=> UDP-glucuronate + 2 NADH + 2 H+ (R00286, EC 1.1.1.22). Catalysed by UDPglucose 6-dehydrogenase: Theam_0450.
D-Glucose 1-phosphate => UDP-glucose. UTP + D-Glucose 1-phosphate <=> Diphosphate + UDP-glucose (R00289, EC 2.7.7.9). Catalysed by UTP--glucose-1-phosphate uridylyltransferase: Theam_0234.
D-Ribulose 5-phosphate <=> D-Xylulose 5-phosphate (R01529, EC 5.1.3.1). Catalysed by ribulose-phosphate 3-epimerase: Theam_0385.
D-Ribulose 1-phosphate <=> Glycerone phosphate + Glycolaldehyde (R12696, EC 4.1.2.17). Catalysed by L-fuculose-phosphate aldolase: Theam_0634.

Name of this pathway: Pentose and glucuronate interconversions - Thermovibrio ammonificans
KEGG pathway tam00040
Class: Metabolism > Carbohydrate metabolism
